Sphingolipid metabolism in Cinclus mexicanus

Class: Lipid metabolism. Proteins placed by automatic annotation (unreviewed entries).

Member: sphingomyelin phosphodiesterase (EC 3.1.4.12). Genes: Smpd3 (CINMEX_R04421, A0A7L2JKC4)
  a sphingomyelin + H2O = phosphocholine + an N-acylsphing-4-enine + H(+) [RHEA:19253]
  an N-(acyl)-sphingosylphosphocholine + H2O = an N-acyl-sphingoid base + phosphocholine + H(+) [RHEA:45300]
  1-O-octadecyl-sn-glycero-3-phosphocholine + H2O = 1-O-octadecyl-sn-glycerol + phosphocholine + H(+) [RHEA:39923]
  a sphingosylphosphocholine + H2O = a sphingoid base + phosphocholine + H(+) [RHEA:45296]
  1-hexadecanoyl-sn-glycero-3-phosphocholine + H2O = 1-hexadecanoyl-sn-glycerol + phosphocholine + H(+) [RHEA:41119]
  N-(hexadecanoyl)-sphing-4-enine-1-phosphocholine + H2O = N-hexadecanoylsphing-4-enine + phosphocholine + H(+) [RHEA:45644]
  N-(tetracosanoyl)-sphing-4-enine-1-phosphocholine + H2O = N-tetracosanoyl-sphing-4-enine + phosphocholine + H(+) [RHEA:45324]
  N-(15Z-tetracosenoyl)sphing-4-enine-1-phosphocholine + H2O = N-(15Z-tetracosenoyl)-sphing-4-enine + phosphocholine + H(+) [RHEA:45320]
Member: ceramidase (EC 3.5.1.23). Genes: Acer3 (CINMEX_R11124, A0A7L2J3E2), Acer1 (CINMEX_R01854, A0A7L2J6J8), Acer2 (CINMEX_R09822, A0A7L2JFT3)
  an N-acylsphing-4-enine + H2O = sphing-4-enine + a fatty acid [RHEA:20856]
  N-(9Z-octadecenoyl)-sphing-4-enine + H2O = sphing-4-enine + (9Z)-octadecenoate [RHEA:41299]
  an N-acylsphinganine + H2O = sphinganine + a fatty acid [RHEA:33551]
Member. Genes: Cers3 (CINMEX_R04703, A0A7L2J6L0), Cers6 (CINMEX_R11867, A0A7L2JAT6), Cers1 (CINMEX_R05319, A0A7L2JHX1), Cers4 (CINMEX_R13900, A0A7L2JLG3), Cers2 (CINMEX_R05778, A0A7L2JPB0), Cers5 (CINMEX_R01815, A0A7L2JT07)
  sphinganine + octadecanoyl-CoA = N-(octadecanoyl)-sphinganine + CoA + H(+) [RHEA:36547]
Other members. Genes: Sptssb_0 (CINMEX_R02509, A0A7L2J557), Sptssb_1 (CINMEX_R11100, A0A7L2J5D4)
